A KEGG organism pathway
Organism: Komagataeibacter saccharivorans (Prokaryotes > Bacteria > Alphaproteobacteria > Komagataeibacter)
Genes are placed on KEGG's reference pathway by orthology. The organism may not use every step.

## Reaction sequence 1
1. GTP => Formamidopyrimidine nucleoside triphosphate. GTP + H2O <=> Formamidopyrimidine nucleoside triphosphate (R00428, EC 3.5.4.16). Catalysed by GTP cyclohydrolase IA: folE (CD178_01425).
2. Formamidopyrimidine nucleoside triphosphate => 2,5-Diaminopyrimidine nucleoside triphosphate. Formamidopyrimidine nucleoside triphosphate + H2O <=> 2,5-Diaminopyrimidine nucleoside triphosphate + Formate (R05046, EC 3.5.4.16). Catalysed by GTP cyclohydrolase IA: folE.
3. 2,5-Diaminopyrimidine nucleoside triphosphate <=> 2,5-Diamino-6-(5'-triphosphoryl-3',4'-trihydroxy-2'-oxopentyl)-amino-4-oxopyrimidine (R05048, EC 3.5.4.16). Catalysed by GTP cyclohydrolase IA: folE.
4. 2,5-Diamino-6-(5'-triphosphoryl-3',4'-trihydroxy-2'-oxopentyl)-amino-4-oxopyrimidine => 7,8-Dihydroneopterin 3'-triphosphate. 7,8-Dihydroneopterin 3'-triphosphate + H2O <=> 2,5-Diamino-6-(5'-triphosphoryl-3',4'-trihydroxy-2'-oxopentyl)-amino-4-oxopyrimidine (R04639, EC 3.5.4.16). Catalysed by GTP cyclohydrolase IA: folE.
5. 7,8-Dihydroneopterin 3'-triphosphate => 6-Carboxy-5,6,7,8-tetrahydropterin. 7,8-Dihydroneopterin 3'-triphosphate + H2O <=> 6-Carboxy-5,6,7,8-tetrahydropterin + Acetaldehyde + Triphosphate (R09959, EC 4.1.2.50). Catalysed by 6-pyruvoyltetrahydropterin/6-carboxytetrahydropterin synthase: CD178_00167.
6. 6-Carboxy-5,6,7,8-tetrahydropterin => 7-Carboxy-7-carbaguanine. 6-Carboxy-5,6,7,8-tetrahydropterin <=> 7-Carboxy-7-carbaguanine + Ammonia (R10002, EC 4.3.99.3). Catalysed by 7-carboxy-7-deazaguanine synthase: queE (CD178_00165).
7. 7-Carboxy-7-carbaguanine => 7-Cyano-7-carbaguanine. 2 ATP + Ammonia + 7-Carboxy-7-carbaguanine <=> 2 AMP + 2 Diphosphate + 7-Cyano-7-carbaguanine (R09978, EC 6.3.4.20). Catalysed by 7-cyano-7-deazaguanine synthase: queC (CD178_00166).
8. 7-Cyano-7-carbaguanine => 7-Aminomethyl-7-carbaguanine. 7-Aminomethyl-7-carbaguanine + 2 NADP+ <=> 7-Cyano-7-carbaguanine + 2 NADPH + 2 H+ (R07605, EC 1.7.1.13). Catalysed by 7-cyano-7-deazaguanine reductase: queF (CD178_01376).

## Reaction sequence 2
1. GTP => (8S)-3',8-Cyclo-7,8-dihydroguanosine 5'-triphosphate. GTP + S-Adenosyl-L-methionine + Reduced acceptor <=> (8S)-3',8-Cyclo-7,8-dihydroguanosine 5'-triphosphate + 5'-Deoxyadenosine + L-Methionine + Acceptor (R09394, EC 4.1.99.22). Catalysed by GTP 3',8-cyclase: moaA (CD178_02390), moaA (CD178_03059).
2. (8S)-3',8-Cyclo-7,8-dihydroguanosine 5'-triphosphate => Precursor Z. (8S)-3',8-Cyclo-7,8-dihydroguanosine 5'-triphosphate + H2O <=> Precursor Z + Diphosphate (R11372, EC 4.6.1.17). Catalysed by cyclic pyranopterin monophosphate synthase: moaC (CD178_02184).
3. Precursor Z => Molybdopterin. Precursor Z + 2 Thiocarboxy-[sulfur-carrier protein] <=> Molybdopterin + 2 Sulfur-carrier protein (R09395, EC 2.8.1.12). Catalysed by molybdopterin synthase catalytic subunit: moaE (CD178_02251), moaE1 (CD178_03057).
4. Molybdopterin => Adenylated molybdopterin. ATP + Molybdopterin <=> Diphosphate + Adenylated molybdopterin (R09726, EC 2.7.7.75). Catalysed by molybdopterin adenylyltransferase: moaB (CD178_01423).
5. Adenylated molybdopterin => Molybdoenzyme molybdenum cofactor. Adenylated molybdopterin + Molybdate <=> Molybdoenzyme molybdenum cofactor + AMP + H2O (R09735, EC 2.10.1.1). Catalysed by molybdopterin molybdotransferase: moeA_1 (CD178_02367), moeA_2 (CD178_02731).

## Reaction sequence 3 (genes listed for only part of it)
1. GTP => Formamidopyrimidine nucleoside triphosphate. Reaction R00428 (folE), as in step 1 of reaction sequence 1.
2. Formamidopyrimidine nucleoside triphosphate => 2,5-Diaminopyrimidine nucleoside triphosphate. Reaction R05046 (folE), as in step 2 of reaction sequence 1.
3. 2,5-Diaminopyrimidine nucleoside triphosphate => 2,5-Diamino-6-(5'-triphosphoryl-3',4'-trihydroxy-2'-oxopentyl)-amino-4-oxopyrimidine. Reaction R05048 (folE), as in step 3 of reaction sequence 1.
4. 2,5-Diamino-6-(5'-triphosphoryl-3',4'-trihydroxy-2'-oxopentyl)-amino-4-oxopyrimidine => 7,8-Dihydroneopterin 3'-triphosphate. Reaction R04639 (folE), as in step 4 of reaction sequence 1.
5. 7,8-Dihydroneopterin 3'-triphosphate => Dihydroneopterin phosphate. Reaction R04638. No gene is listed for this step.
6. Dihydroneopterin phosphate => 7,8-Dihydroneopterin. Reaction R04621. No gene is listed for this step.
7. 7,8-Dihydroneopterin => 6-(Hydroxymethyl)-7,8-dihydropterin. 7,8-Dihydroneopterin <=> Glycolaldehyde + 6-(Hydroxymethyl)-7,8-dihydropterin (R03504, EC 4.1.2.25). Catalysed by 7,8-dihydroneopterin aldolase/epimerase/oxygenase: folB (CD178_01784).
8. 6-(Hydroxymethyl)-7,8-dihydropterin => 6-Hydroxymethyl-7,8-dihydropterin diphosphate. ATP + 6-(Hydroxymethyl)-7,8-dihydropterin <=> AMP + 6-Hydroxymethyl-7,8-dihydropterin diphosphate (R03503, EC 2.7.6.3). Catalysed by 2-amino-4-hydroxy-6-hydroxymethyldihydropteridine diphosphokinase: folK (CD178_00505).
9. From the product of step 7: 6-(Hydroxymethyl)-7,8-dihydropterin => Dihydropteroate. 6-(Hydroxymethyl)-7,8-dihydropterin + 4-Aminobenzoate <=> Dihydropteroate + H2O (R03066, EC 2.5.1.15). Catalysed by dihydropteroate synthase: folP (CD178_01454).
10. From the product of step 8: 6-Hydroxymethyl-7,8-dihydropterin diphosphate => Dihydropteroate. 6-Hydroxymethyl-7,8-dihydropterin diphosphate + 4-Aminobenzoate <=> Diphosphate + Dihydropteroate (R03067, EC 2.5.1.15). Catalysed by dihydropteroate synthase: folP.
11. Dihydropteroate => Dihydrofolate. ATP + Dihydropteroate + L-Glutamate <=> ADP + Orthophosphate + Dihydrofolate (R02237, EC 6.3.2.12, 6.3.2.17). Catalysed by dihydrofolate synthase / folylpolyglutamate synthase: folC (CD178_01080).
12. Dihydrofolate <=> Tetrahydrofolate. Reaction R00936 or R00939. No gene is listed for this step.

## Further reactions
GTP => 2,5-Diamino-6-(5-phospho-D-ribosylamino)pyrimidin-4(3H)-one. GTP + 4 H2O <=> Formate + 2,5-Diamino-6-(5-phospho-D-ribosylamino)pyrimidin-4(3H)-one + 2 Orthophosphate (R00425, EC 3.5.4.25). Catalysed by 3,4-dihydroxy 2-butanone 4-phosphate synthase / GTP cyclohydrolase II: ribBA (CD178_01178).
7,8-Dihydroneopterin 3'-triphosphate => 6-Pyruvoyltetrahydropterin. 7,8-Dihydroneopterin 3'-triphosphate <=> 6-Pyruvoyltetrahydropterin + Triphosphate (R04286, EC 4.2.3.12). Catalysed by 6-pyruvoyltetrahydropterin/6-carboxytetrahydropterin synthase: CD178_00167.
7,8-Dihydroneopterin => 7,8-Dihydroxanthopterin. 7,8-Dihydroneopterin + Oxygen <=> 7,8-Dihydroxanthopterin + Formate + Glycolaldehyde (R11037, EC 1.13.11.81). Catalysed by 7,8-dihydroneopterin aldolase/epimerase/oxygenase: folB.
7,8-Dihydroneopterin <=> 7,8-Dihydromonapterin (R11073, EC 5.1.99.8). Catalysed by 7,8-dihydroneopterin aldolase/epimerase/oxygenase: folB.
Tetrahydrofolate <=> THF-L-glutamate. ATP + Tetrahydrofolate + L-Glutamate <=> ADP + Orthophosphate + THF-L-glutamate (R00942, EC 6.3.2.17). Catalysed by dihydrofolate synthase / folylpolyglutamate synthase: folC.
Molybdoenzyme molybdenum cofactor => Guanylyl molybdenum cofactor. Molybdoenzyme molybdenum cofactor + GTP <=> Guanylyl molybdenum cofactor + Diphosphate (R11581, EC 2.7.7.77). Catalysed by molybdenum cofactor guanylyltransferase: mobA (CD178_02729).
Chorismate => 4-Amino-4-deoxychorismate. Chorismate + L-Glutamine <=> 4-Amino-4-deoxychorismate + L-Glutamate (R01716, EC 2.6.1.85). Catalysed by para-aminobenzoate synthetase component I: pabB (CD178_01131).
THF-polyglutamate <=> THF-polyglutamate. ATP + THF-polyglutamate(n) + L-Glutamate <=> ADP + Orthophosphate + THF-polyglutamate(n+1) (R04241, EC 6.3.2.17). Catalysed by dihydrofolate synthase / folylpolyglutamate synthase: folC.

The pathway described above: Folate biosynthesis - Komagataeibacter saccharivorans
KEGG pathway ksc00790
Class: Metabolism > Metabolism of cofactors and vitamins

## Modules complete in this genome
Molybdenum cofactor biosynthesis, GTP => molybdenum cofactor (M00880)
PreQ1 biosynthesis, GTP => 7-Aminomethyl-7-deazaguanine (M00988)
